A KEGG organism pathway
Organism: Solanum stenotomum (Eukaryotes > Plants > Eudicots > Nightshade family)
Projected from a reference pathway through KEGG orthologs, so not all of it need apply to this organism.

Reaction sequence 1 (genes listed for only part of it)
1. L-Phenylalanine => trans-Cinnamate. L-Phenylalanine <=> trans-Cinnamate + Ammonia (R00697, EC 4.3.1.24). Catalysed by phenylalanine ammonia-lyase: 125845819, 125857497, 125859798, 125863624, 125864552, 125864554, 125866946, 125870205, 125871461, 125871462.
2. trans-Cinnamate => 4-Coumarate. trans-Cinnamate + [Reduced NADPH---hemoprotein reductase] + Oxygen <=> 4-Coumarate + [Oxidized NADPH---hemoprotein reductase] + H2O (R02253, EC 1.14.14.91). Catalysed by trans-cinnamate 4-monooxygenase: 125866849, 125875133.
3. New starting compound: L-Tyrosine => 4-Coumarate. Reaction R00737. No gene is listed for this step.
4. 4-Coumarate => p-Coumaroyl-CoA. ATP + 4-Coumarate + CoA <=> AMP + Diphosphate + p-Coumaroyl-CoA (R01616, EC 6.2.1.12). Catalysed by 4-coumarate--CoA ligase: 125842488, 125844285, 125846484, 125857991, 125858398, 125859673, 125860422, 125862293, 125872307, 125877866.
5. p-Coumaroyl-CoA => 4-Hydroxycinnamyl aldehyde. 4-Hydroxycinnamyl aldehyde + CoA + NADP+ <=> p-Coumaroyl-CoA + NADPH + H+ (R01615, EC 1.2.1.44). Catalysed by cinnamoyl-CoA reductase: 125849754, 125849755, 125849757, 125849758, 125850024, 125860017.
6. 4-Hydroxycinnamyl aldehyde => 4-Coumaryl alcohol. 4-Hydroxycinnamyl aldehyde + NADPH + H+ <=> 4-Coumaryl alcohol + NADP+ (R07437, EC 1.1.1.195). Catalysed by cinnamyl-alcohol dehydrogenase: 125841790, 125842176, 125843281, 125846922, 125847931, 125852770, 125857512, 125861821; cinnamyl-alcohol dehydrogenase: 125848178, 125848738, 125871722.
7. From the product of step 4: p-Coumaroyl-CoA => 4-Coumaroylshikimate. p-Coumaroyl-CoA + Shikimate <=> CoA + 4-Coumaroylshikimate (R02416, EC 2.3.1.133). Catalysed by shikimate O-hydroxycinnamoyltransferase: 125858249, 125876308, 125877551.
8. 4-Coumaroylshikimate => 5-O-Caffeoylshikimic acid. 4-Coumaroylshikimate + [Reduced NADPH---hemoprotein reductase] + Oxygen <=> 5-O-Caffeoylshikimic acid + [Oxidized NADPH---hemoprotein reductase] + H2O (R06582, EC 1.14.14.96). Catalysed by 5-O-(4-coumaroyl)-D-quinate 3'-monooxygenase: 125863836, 125865331, 125865642, 125865643, 125865644, 125865645, 125871059.
9. 5-O-Caffeoylshikimic acid => Caffeoyl-CoA. 5-O-Caffeoylshikimic acid + CoA <=> Caffeoyl-CoA + Shikimate (R07433, EC 2.3.1.133). Catalysed by shikimate O-hydroxycinnamoyltransferase: 125858249, 125876308, 125877551.
10. Caffeoyl-CoA => Feruloyl-CoA. S-Adenosyl-L-methionine + Caffeoyl-CoA <=> S-Adenosyl-L-homocysteine + Feruloyl-CoA (R01942, EC 2.1.1.104). Catalysed by caffeoyl-CoA O-methyltransferase: 125846603, 125846605, 125853394, 125856376, 125856377, 125858573, 125864873.
11. Feruloyl-CoA => Coniferyl aldehyde. Coniferyl aldehyde + CoA + NADP+ <=> Feruloyl-CoA + NADPH + H+ (R02193, EC 1.2.1.44). Catalysed by cinnamoyl-CoA reductase: 125849754, 125849755, 125849757, 125849758, 125850024, 125860017.
12. Coniferyl aldehyde => Coniferyl alcohol. Coniferyl alcohol + NADP+ <=> Coniferyl aldehyde + NADPH + H+ (R02593, EC 1.1.1.195). Catalysed by cinnamyl-alcohol dehydrogenase: 125841790, 125842176, 125843281, 125846922, 125847931, 125852770, 125857512, 125861821; cinnamyl-alcohol dehydrogenase: 125848178, 125848738, 125871722.
13. From the product of step 11: Coniferyl aldehyde => 5-Hydroxyconiferaldehyde. Coniferyl aldehyde + NADPH + H+ + Oxygen <=> 5-Hydroxyconiferaldehyde + NADP+ + H2O (R06572, EC 1.14.13.-). Catalysed by ferulate-5-hydroxylase: 125848253.
14. 5-Hydroxyconiferaldehyde => Sinapoyl aldehyde. 5-Hydroxyconiferaldehyde + S-Adenosyl-L-methionine <=> Sinapoyl aldehyde + S-Adenosyl-L-homocysteine (R06576, EC 2.1.1.68). Catalysed by caffeic acid 3-O-methyltransferase / acetylserotonin O-methyltransferase / flavone 3'-O-methyltransferase: 125850018, 125858515, 125864991, 125872242, 125874005, 125874309, 125874334, 125874421, 125874422, 125874423, 125874424, 125874437.
15. Sinapoyl aldehyde => Sinapyl alcohol. Sinapyl alcohol + NADP+ <=> Sinapoyl aldehyde + NADPH + H+ (R03918, EC 1.1.1.195). Catalysed by cinnamyl-alcohol dehydrogenase: 125841790, 125842176, 125843281, 125846922, 125847931, 125852770, 125857512, 125861821; cinnamyl-alcohol dehydrogenase: 125848178, 125848738, 125871722.

Further reactions
- trans-Cinnamate => Cinnamoyl-CoA. ATP + trans-Cinnamate + CoA <=> AMP + Diphosphate + Cinnamoyl-CoA (R02255, EC 6.2.1.12). Catalysed by 4-coumarate--CoA ligase: 125842488, 125844285, 125846484, 125857991, 125858398, 125859673, 125860422, 125862293, 125872307, 125877866.
- Cinnamoyl-CoA => Cinnamaldehyde. Cinnamaldehyde + CoA + NADP+ <=> Cinnamoyl-CoA + NADPH + H+ (R02506, EC 1.2.1.44). Catalysed by cinnamoyl-CoA reductase: 125849754, 125849755, 125849757, 125849758, 125850024, 125860017.
- Cinnamoyl-CoA => p-Coumaroyl-CoA. Cinnamoyl-CoA + [Reduced NADPH---hemoprotein reductase] + Oxygen <=> p-Coumaroyl-CoA + [Oxidized NADPH---hemoprotein reductase] + H2O (R08815, EC 1.14.14.91). Catalysed by trans-cinnamate 4-monooxygenase: 125866849, 125875133.
- p-Coumaroyl-CoA => p-Coumaroyl quinic acid. p-Coumaroyl-CoA + Quinate <=> CoA + p-Coumaroyl quinic acid (R07432, EC 2.3.1.133). Catalysed by shikimate O-hydroxycinnamoyltransferase: 125858249, 125876308, 125877551.
- p-Coumaroyl quinic acid => Chlorogenate. p-Coumaroyl quinic acid + [Reduced NADPH---hemoprotein reductase] + Oxygen <=> Chlorogenate + [Oxidized NADPH---hemoprotein reductase] + H2O (R04342, EC 1.14.14.96). Catalysed by 5-O-(4-coumaroyl)-D-quinate 3'-monooxygenase: 125863836, 125865331, 125865642, 125865643, 125865644, 125865645, 125871059.
- Chlorogenate => Caffeoyl-CoA. Caffeoyl-CoA + Quinate <=> CoA + Chlorogenate (R01945, EC 2.3.1.133). Catalysed by shikimate O-hydroxycinnamoyltransferase: 125858249, 125876308, 125877551.
- Caffeoyl-CoA => Caffeic aldehyde. Caffeic aldehyde + CoA + NADP+ <=> Caffeoyl-CoA + NADPH + H+ (R01941, EC 1.2.1.44). Catalysed by cinnamoyl-CoA reductase: 125849754, 125849755, 125849757, 125849758, 125850024, 125860017.
- Caffeic aldehyde => Caffeyl alcohol. Caffeic aldehyde + NADPH + H+ <=> Caffeyl alcohol + NADP+ (R06571, EC 1.1.1.195). Catalysed by cinnamyl-alcohol dehydrogenase: 125841790, 125842176, 125843281, 125846922, 125847931, 125852770, 125857512, 125861821.
- Caffeyl alcohol => Coniferyl alcohol. Caffeyl alcohol + S-Adenosyl-L-methionine <=> Coniferyl alcohol + S-Adenosyl-L-homocysteine (R06575, EC 2.1.1.68). Catalysed by caffeic acid 3-O-methyltransferase / acetylserotonin O-methyltransferase / flavone 3'-O-methyltransferase: 125850018, 125858515, 125864991, 125872242, 125874005, 125874309, 125874334, 125874421, 125874422, 125874423, 125874424, 125874437.
- Coniferyl alcohol => Coniferin. UDP-glucose + Coniferyl alcohol <=> UDP + Coniferin (R02594, EC 2.4.1.111). Catalysed by coniferyl-alcohol glucosyltransferase: 125847177, 125847538.
- Coniferyl alcohol <=> Guaiacyl lignin (R02596, EC 1.11.1.7). Catalysed by peroxidase: 125841439, 125841933, 125842157, 125842513, 125842698, 125843795, 125843798, 125844593, 125844594, 125844634, 125844707, 125844931, 125845005, 125845205, 125845507, 125845508, 125846292, 125846674, 125846675, 125846892, 125847450, 125847660, 125848031, 125848187, 125848290, 125848469, 125848619, 125849078, 125849162, 125849398, 125849551, 125849552, 125850269, 125850402, 125850543, 125851921, 125852314, 125852315, 125852803, 125852804, 125852805, 125853385, 125853426, 125853427, 125853428, 125853443, 125853738, 125854395, 125855061, 125855366, 125855653, 125858181, 125858519, 125859315, 125859348, 125859562, 125859848, 125859855, 125859978, 125860183, 125860414, 125860517, 125860864, 125861018, 125862207, 125862629, 125862734, 125862736, 125863317, 125863319, 125863320, 125863321, 125864243, 125864244, 125864814, 125864907, 125865142, 125865273, 125865274, 125865275, 125865276, 125865277, 125865279, 125865330, 125865620, 125866707, 125866961, 125867536, 125867537, 125867674, 125867853, 125867868, 125867877, 125867946, 125868023, 125869111, 125869112, 125870826, 125870991, 125871104, 125871603, 125871604, 125872576, 125874429, 125874683, 125875288, 125875728, 125876031, 125876541, 125876578, 125876600, 125876707, 125877797, 125878501; peroxiredoxin 6: 125860144.
- Coniferyl alcohol => 5-Hydroxyconiferyl alcohol. Coniferyl alcohol + NADPH + H+ + Oxygen <=> 5-Hydroxyconiferyl alcohol + NADP+ + H2O (R06573, EC 1.14.13.-). Catalysed by ferulate-5-hydroxylase: 125848253.
- 5-Hydroxyconiferyl alcohol => Sinapyl alcohol. 5-Hydroxyconiferyl alcohol + S-Adenosyl-L-methionine <=> Sinapyl alcohol + S-Adenosyl-L-homocysteine (R06577, EC 2.1.1.68). Catalysed by caffeic acid 3-O-methyltransferase / acetylserotonin O-methyltransferase / flavone 3'-O-methyltransferase: 125850018, 125858515, 125864991, 125872242, 125874005, 125874309, 125874334, 125874421, 125874422, 125874423, 125874424, 125874437.
- Sinapyl alcohol => Syringin. UDP-glucose + Sinapyl alcohol <=> UDP + Syringin (R03605, EC 2.4.1.111). Catalysed by coniferyl-alcohol glucosyltransferase: 125847177, 125847538.
- Sinapyl alcohol <=> Syringyl lignin (R03919, EC 1.11.1.7). Catalysed by peroxidase: 125841439, 125841933, 125842157, 125842513, 125842698, 125843795, 125843798, 125844593, 125844594, 125844634, 125844707, 125844931, 125845005, 125845205, 125845507, 125845508, 125846292, 125846674, 125846675, 125846892, 125847450, 125847660, 125848031, 125848187, 125848290, 125848469, 125848619, 125849078, 125849162, 125849398, 125849551, 125849552, 125850269, 125850402, 125850543, 125851921, 125852314, 125852315, 125852803, 125852804, 125852805, 125853385, 125853426, 125853427, 125853428, 125853443, 125853738, 125854395, 125855061, 125855366, 125855653, 125858181, 125858519, 125859315, 125859348, 125859562, 125859848, 125859855, 125859978, 125860183, 125860414, 125860517, 125860864, 125861018, 125862207, 125862629, 125862734, 125862736, 125863317, 125863319, 125863320, 125863321, 125864243, 125864244, 125864814, 125864907, 125865142, 125865273, 125865274, 125865275, 125865276, 125865277, 125865279, 125865330, 125865620, 125866707, 125866961, 125867536, 125867537, 125867674, 125867853, 125867868, 125867877, 125867946, 125868023, 125869111, 125869112, 125870826, 125870991, 125871104, 125871603, 125871604, 125872576, 125874429, 125874683, 125875288, 125875728, 125876031, 125876541, 125876578, 125876600, 125876707, 125877797, 125878501; peroxiredoxin 6: 125860144.
- 5-Hydroxyconiferyl alcohol <=> 5-Hydroxy-guaiacyl lignin (R07443, EC 1.11.1.7). Catalysed by peroxidase: 125841439, 125841933, 125842157, 125842513, 125842698, 125843795, 125843798, 125844593, 125844594, 125844634, 125844707, 125844931, 125845005, 125845205, 125845507, 125845508, 125846292, 125846674, 125846675, 125846892, 125847450, 125847660, 125848031, 125848187, 125848290, 125848469, 125848619, 125849078, 125849162, 125849398, 125849551, 125849552, 125850269, 125850402, 125850543, 125851921, 125852314, 125852315, 125852803, 125852804, 125852805, 125853385, 125853426, 125853427, 125853428, 125853443, 125853738, 125854395, 125855061, 125855366, 125855653, 125858181, 125858519, 125859315, 125859348, 125859562, 125859848, 125859855, 125859978, 125860183, 125860414, 125860517, 125860864, 125861018, 125862207, 125862629, 125862734, 125862736, 125863317, 125863319, 125863320, 125863321, 125864243, 125864244, 125864814, 125864907, 125865142, 125865273, 125865274, 125865275, 125865276, 125865277, 125865279, 125865330, 125865620, 125866707, 125866961, 125867536, 125867537, 125867674, 125867853, 125867868, 125867877, 125867946, 125868023, 125869111, 125869112, 125870826, 125870991, 125871104, 125871603, 125871604, 125872576, 125874429, 125874683, 125875288, 125875728, 125876031, 125876541, 125876578, 125876600, 125876707, 125877797, 125878501; peroxiredoxin 6: 125860144.
- Caffeic aldehyde => Coniferyl aldehyde. Caffeic aldehyde + S-Adenosyl-L-methionine <=> Coniferyl aldehyde + S-Adenosyl-L-homocysteine (R06574, EC 2.1.1.68). Catalysed by caffeic acid 3-O-methyltransferase / acetylserotonin O-methyltransferase / flavone 3'-O-methyltransferase: 125850018, 125858515, 125864991, 125872242, 125874005, 125874309, 125874334, 125874421, 125874422, 125874423, 125874424, 125874437.
- Coniferyl aldehyde => Ferulate. Coniferyl aldehyde + H2O + NAD+ <=> Ferulate + NADH + H+ (R05700, EC 1.2.1.68). Catalysed by coniferyl-aldehyde dehydrogenase: 125861658, 125862516.
- Ferulate => Feruloyl-CoA. ATP + Ferulate + CoA <=> AMP + Diphosphate + Feruloyl-CoA (R02194, EC 6.2.1.12). Catalysed by 4-coumarate--CoA ligase: 125842488, 125844285, 125846484, 125857991, 125858398, 125859673, 125860422, 125862293, 125872307, 125877866.
- 5-Hydroxyferuloyl-CoA => 5-Hydroxyconiferaldehyde. 5-Hydroxyferuloyl-CoA + NADPH + H+ <=> 5-Hydroxyconiferaldehyde + CoA + NADP+ (R06569, EC 1.2.1.44). Catalysed by cinnamoyl-CoA reductase: 125849754, 125849755, 125849757, 125849758, 125850024, 125860017.
- 5-Hydroxyconiferaldehyde => 5-Hydroxyconiferyl alcohol. 5-Hydroxyconiferaldehyde + NADPH + H+ <=> 5-Hydroxyconiferyl alcohol + NADP+ (R06570, EC 1.1.1.195). Catalysed by cinnamyl-alcohol dehydrogenase: 125841790, 125842176, 125843281, 125846922, 125847931, 125852770, 125857512, 125861821; cinnamyl-alcohol dehydrogenase: 125848178, 125848738, 125871722.
- 5-Hydroxyferuloyl-CoA => Sinapoyl-CoA. 5-Hydroxyferuloyl-CoA + S-Adenosyl-L-methionine <=> Sinapoyl-CoA + S-Adenosyl-L-homocysteine (R06578, EC 2.1.1.104). Catalysed by caffeoyl-CoA O-methyltransferase: 125846603, 125846605, 125853394, 125856376, 125856377, 125858573, 125864873.
- Sinapoyl-CoA => Sinapoyl aldehyde. Sinapoyl aldehyde + CoA + NADP+ <=> Sinapoyl-CoA + NADPH + H+ (R02220, EC 1.2.1.44). Catalysed by cinnamoyl-CoA reductase: 125849754, 125849755, 125849757, 125849758, 125850024, 125860017.
- Sinapoyl aldehyde => Sinapate. Sinapoyl aldehyde + NAD+ + H2O <=> Sinapate + NADH + H+ (R07441, EC 1.2.1.68). Catalysed by coniferyl-aldehyde dehydrogenase: 125861658, 125862516.
- Sinapate => Sinapoyl-CoA. ATP + Sinapate + CoA <=> AMP + Diphosphate + Sinapoyl-CoA (R02221, EC 6.2.1.12). Catalysed by 4-coumarate--CoA ligase: 125842488, 125844285, 125846484, 125857991, 125858398, 125859673, 125860422, 125862293, 125872307, 125877866.
- Sinapoyl aldehyde => Sinapate. Sinapoyl aldehyde + NADP+ + H2O <=> Sinapate + NADPH + H+ (R07442, EC 1.2.1.68). Catalysed by coniferyl-aldehyde dehydrogenase: 125861658, 125862516.
- Ferulate => 5-Hydroxyferulic acid. Ferulate + NADPH + H+ + Oxygen <=> 5-Hydroxyferulic acid + NADP+ + H2O (R07440, EC 1.14.13.-). Catalysed by ferulate-5-hydroxylase: 125848253.
- 5-Hydroxyferulic acid => Sinapate. S-Adenosyl-L-methionine + 5-Hydroxyferulic acid <=> S-Adenosyl-L-homocysteine + Sinapate (R02379, EC 2.1.1.68). Catalysed by caffeic acid 3-O-methyltransferase / acetylserotonin O-methyltransferase / flavone 3'-O-methyltransferase: 125850018, 125858515, 125864991, 125872242, 125874005, 125874309, 125874334, 125874421, 125874422, 125874423, 125874424, 125874437.
- 5-Hydroxyferulic acid => 5-Hydroxyferuloyl-CoA. 5-Hydroxyferulic acid + CoA + ATP <=> 5-Hydroxyferuloyl-CoA + AMP + Diphosphate (R06583, EC 6.2.1.12). Catalysed by 4-coumarate--CoA ligase: 125842488, 125844285, 125846484, 125857991, 125858398, 125859673, 125860422, 125862293, 125872307, 125877866.
- Coniferyl aldehyde => Ferulate. Coniferyl aldehyde + H2O + NADP+ <=> Ferulate + NADPH + H+ (R05701, EC 1.2.1.68). Catalysed by coniferyl-aldehyde dehydrogenase: 125861658, 125862516.
- Caffeate => Caffeoyl-CoA. ATP + Caffeate + CoA <=> AMP + Diphosphate + Caffeoyl-CoA (R01943, EC 6.2.1.12). Catalysed by 4-coumarate--CoA ligase: 125842488, 125844285, 125846484, 125857991, 125858398, 125859673, 125860422, 125862293, 125872307, 125877866.
- Caffeate => Ferulate. S-Adenosyl-L-methionine + Caffeate <=> S-Adenosyl-L-homocysteine + Ferulate (R03366, EC 2.1.1.68). Catalysed by caffeic acid 3-O-methyltransferase / acetylserotonin O-methyltransferase / flavone 3'-O-methyltransferase: 125850018, 125858515, 125864991, 125872242, 125874005, 125874309, 125874334, 125874421, 125874422, 125874423, 125874424, 125874437.
- 4-Coumaryl alcohol => 4-Hydroxycinnamyl alcohol 4-D-glucoside. UDP-glucose + 4-Coumaryl alcohol <=> UDP + 4-Hydroxycinnamyl alcohol 4-D-glucoside (R04005, EC 2.4.1.111). Catalysed by coniferyl-alcohol glucosyltransferase: 125847177, 125847538.
- 4-Coumaryl alcohol <=> p-Hydroxyphenyl lignin (R04007, EC 1.11.1.7). Catalysed by peroxidase: 125841439, 125841933, 125842157, 125842513, 125842698, 125843795, 125843798, 125844593, 125844594, 125844634, 125844707, 125844931, 125845005, 125845205, 125845507, 125845508, 125846292, 125846674, 125846675, 125846892, 125847450, 125847660, 125848031, 125848187, 125848290, 125848469, 125848619, 125849078, 125849162, 125849398, 125849551, 125849552, 125850269, 125850402, 125850543, 125851921, 125852314, 125852315, 125852803, 125852804, 125852805, 125853385, 125853426, 125853427, 125853428, 125853443, 125853738, 125854395, 125855061, 125855366, 125855653, 125858181, 125858519, 125859315, 125859348, 125859562, 125859848, 125859855, 125859978, 125860183, 125860414, 125860517, 125860864, 125861018, 125862207, 125862629, 125862734, 125862736, 125863317, 125863319, 125863320, 125863321, 125864243, 125864244, 125864814, 125864907, 125865142, 125865273, 125865274, 125865275, 125865276, 125865277, 125865279, 125865330, 125865620, 125866707, 125866961, 125867536, 125867537, 125867674, 125867853, 125867868, 125867877, 125867946, 125868023, 125869111, 125869112, 125870826, 125870991, 125871104, 125871603, 125871604, 125872576, 125874429, 125874683, 125875288, 125875728, 125876031, 125876541, 125876578, 125876600, 125876707, 125877797, 125878501; peroxiredoxin 6: 125860144.
- 5-O-Caffeoylshikimic acid => Caffeate. 5-O-Caffeoylshikimic acid + H2O <=> Caffeate + Shikimate (R10701, EC 3.1.1.-). Catalysed by caffeoylshikimate esterase: 125848543, 125854635, 125860081, 125866889, 125871352.

Compounds on the reference map, across all species
L-Phenylalanine; L-Tyrosine; p-Coumaroyl-CoA; Spermidine; Caffeoyl-CoA; Feruloyl-CoA; Sinapoyl-CoA; trans-Cinnamate; Sinapate; Cinnamoyl-CoA; Coniferyl alcohol; Coniferin; 4-Coumarate; Chlorogenate; Cinnamaldehyde; Sinapine; 1-O-Sinapoyl-beta-D-glucose; Caffeate; Ferulate; Syringin; Sinapyl alcohol; 4-Coumaryl alcohol; Coniferyl aldehyde; Sinapoyl malate; 4-Coumaroylshikimate; 3-(2-Carboxyethenyl)-cis,cis-muconate; 4-Hydroxycinnamyl aldehyde; Sinapoyl aldehyde; 5-Hydroxyferulic acid; 4-Hydroxystyrene; 4-Hydroxycinnamyl alcohol 4-D-glucoside; 4-Vinylcatechol; Anethole; 5-O-Caffeoylshikimic acid; Estragole; Eugenol; Methyleugenol; Isoeugenol; Methylisoeugenol; Caffeic aldehyde; 5-Hydroxyferuloyl-CoA; 5-Hydroxyconiferaldehyde; 5-Hydroxyconiferyl alcohol; Caffeyl alcohol; p-Coumaroyl quinic acid; p-Hydroxyphenyl lignin; Guaiacyl lignin; Syringyl lignin; 5-Hydroxy-guaiacyl lignin; Chavicol; N1,N5,N10-Tricoumaroyl spermidine; N1,N5,N10-Tricaffeoyl spermidine; N1,N5,N10-Triferuloyl spermidine; N1,N5,N10-Tri(hydroxyferuloyl) spermidine; N1,N5-Di(hydroxyferuloyl)-N10-sinapoyl spermidine; Coniferyl acetate; Isochavicol; Coumaryl acetate

The pathway described above: Phenylpropanoid biosynthesis - Solanum stenotomum
KEGG pathway sstn00940
Class: Metabolism > Biosynthesis of other secondary metabolites

Phenylpropanoids are a group of plant secondary metabolites derived from phenylalanine and having a wide variety of functions both as structural and signaling molecules. Phenylalanine is first converted to cinnamic acid by deamination. It is followed by hydroxylation and frequent methylation to generate coumaric acid and other acids with a phenylpropane (C6-C3) unit. Reduction of the CoA-activated carboxyl groups of these acids results in the corresponding aldehydes and alcohols. The alcohols are called monolignols, the starting compounds for biosynthesis of lignin.

Modules complete in this genome
- Flavanone biosynthesis, phenylalanine => naringenin (M00137)
- Monolignol biosynthesis, phenylalanine/tyrosine => monolignol (M00039)

Related pathways
- Ubiquinone and other terpenoid-quinone biosynthesis; Phenylalanine, tyrosine and tryptophan biosynthesis; Flavonoid biosynthesis; Stilbenoid, diarylheptanoid and gingerol biosynthesis
